alpha-Linolenic acid metabolism - Pararhodospirillum photometricum
KEGG pathway rpm00592
Organism: Pararhodospirillum photometricum (Prokaryotes > Bacteria > Alphaproteobacteria > Pararhodospirillum)
Derived from the reference map by orthology, which does not show that the pathway is active here.
Only part of this genome's gene assignments is listed here.
Class: Metabolism > Lipid metabolism

Reactions:
3-Oxo-OPC8-CoA => OPC6-CoA. OPC6-CoA + Acetyl-CoA <=> CoA + 3-Oxo-OPC8-CoA (R07891, EC 2.3.1.16). Catalysed by acetyl-CoA acyltransferase: RSPPHO_02813.
3-Oxo-OPC6-CoA => OPC4-CoA. OPC4-CoA + Acetyl-CoA <=> CoA + 3-Oxo-OPC6-CoA (R07895, EC 2.3.1.16). Catalysed by acetyl-CoA acyltransferase: RSPPHO_02813.
3-Oxo-OPC4-CoA => (+)-7-Isojasmonic acid CoA. (+)-7-Isojasmonic acid CoA + Acetyl-CoA <=> CoA + 3-Oxo-OPC4-CoA (R07899, EC 2.3.1.16). Catalysed by acetyl-CoA acyltransferase: RSPPHO_02813.
